MapMan bin: Lipid metabolism > lipid degradation > phospholipase activities > phospholipase C activities > phospholipase C (nPLC)
Species: Magnolia biondii
Database: MapMan bin assignment (PLAZA 5.0)
Identifier: 5.7.2.3.1
Parent bin: Lipid metabolism > lipid degradation > phospholipase activities > phospholipase C activities

Genes assigned to this bin (2):
- MBI05_g34495_MAGBIO
- MBI07_g11268_MAGBIO
